L-phenylalanine biosynthesis in Pedobacter nutrimenti

Class: Amino-acid biosynthesis. Proteins placed by automatic annotation (unreviewed entries).

Sub-pathway: phenylpyruvate from prephenate
Step 1 of 1: prephenate dehydratase (EC 4.2.1.51). Genes: B0O44_11312 (A0A318U8R0)
  prephenate + H(+) = 3-phenylpyruvate + CO2 + H2O [RHEA:21648]
